Organism: Cyclobacterium lianum. Proteins placed by automatic annotation (unreviewed entries).

Sub-pathway: D-glyceraldehyde 3-phosphate and glycerone phosphate from D-glucose
Step 2 of 4: glucose-6-phosphate isomerase (EC 5.3.1.9). Genes: pgi (SAMN04488057_11128, A0A1M7PVR7)
  alpha-D-glucose 6-phosphate = beta-D-fructose 6-phosphate [RHEA:11816]
Step 3 of 4: 6-phosphofructokinase (EC 2.7.1.11). Genes: pfkA (SAMN04488057_105144, A0A1M7NAG3), pfkA (SAMN04488057_11960, A0A1M7QKD9)
  beta-D-fructose 6-phosphate + ATP = beta-D-fructose 1,6-bisphosphate + ADP + H(+) [RHEA:16109]
Step 4 of 4: fructose-bisphosphate aldolase (EC 4.1.2.13). Genes: SAMN04488057_108148 (A0A1M7PEX4)
  beta-D-fructose 1,6-bisphosphate = D-glyceraldehyde 3-phosphate + dihydroxyacetone phosphate [RHEA:14729]

Sub-pathway: D-glyceraldehyde 3-phosphate from glycerone phosphate
Step 1 of 1: triose-phosphate isomerase (EC 5.3.1.1). Genes: tpiA (SAMN04488057_101333, A0A1M7IHQ4)
  D-glyceraldehyde 3-phosphate = dihydroxyacetone phosphate [RHEA:18585]

Sub-pathway: pyruvate from D-glyceraldehyde 3-phosphate
Step 2 of 5: phosphoglycerate kinase (EC 2.7.2.3). Genes: pgk (SAMN04488057_105197, A0A1M7NBU7)
  (2R)-3-phosphoglycerate + ATP = (2R)-3-phospho-glyceroyl phosphate + ADP [RHEA:14801]
Step 3 of 5: phosphoglycerate mutase (2,3-diphosphoglycerate-dependent) (EC 5.4.2.11); phosphoglycerate mutase (2,3-diphosphoglycerate-independent) (EC 5.4.2.12). Genes: gpmI (SAMN04488057_102321, A0A1M7K7L1)
  (2R)-2-phosphoglycerate = (2R)-3-phosphoglycerate [RHEA:15901]
Step 4 of 5: phosphopyruvate hydratase (EC 4.2.1.11). Genes: eno (SAMN04488057_109111, A0A1M7PKY1)
  (2R)-2-phosphoglycerate = phosphoenolpyruvate + H2O [RHEA:10164]
Step 5 of 5: pyruvate kinase (EC 2.7.1.40). Genes: SAMN04488057_105152 (A0A1M7N9P6), SAMN04488057_107111 (A0A1M7P8I9)
  pyruvate + ATP = phosphoenolpyruvate + ADP + H(+) [RHEA:18157]

Pathway: glycolysis (carbohydrate degradation) in Cyclobacterium lianum.
